Target: A6HLV7
Organism: Rattus norvegicus (translated from human by orthology)
Evidence: text mining, prediction, high-throughput screens or automatic expansion of pathway diagrams; not curated as such by hand
Identifier: A6HLV7

Text-mined or predicted regulation:
- Zglp1 induces transcription of A6HLV7 [ExTRI; PMID 11035202, 12167488, 12401714, 12727110, 15566941, 16522728, 20804731, 23331010]
- A6HB98 induces transcription of A6HLV7 [ExTRI; PMID 11845228, 16988001, 18854429, 1986932, 7776982]
- Neurod1 (Neurogenic differentiation factor 1) induces transcription of A6HLV7 [ExTRI; PMID 15906379, 19223471, 20592023, 21824254, 9685329]
- Neurog3 induces transcription of A6HLV7 [ExTRI; PMID 16809427, 21395400, 21983268]
- Hnf4a induces transcription of A6HLV7 [ExTRI; PMID 16323215, 8314745]
- Mafa (Transcription factor MafA) induces transcription of A6HLV7 [ExTRI; PMID 18515495, 19785038]
- A6JXQ0 induces transcription of A6HLV7 [ExTRI; PMID 10026208]
- Egr1 induces transcription of A6HLV7 [ExTRI, RegNetwork, TRED, DoRothEA confidence D; PMID 18446785]
- Fos (Protein c-Fos) induces transcription of A6HLV7 [ExTRI; PMID 18446785]
- Gata4 (Transcription factor GATA-4) induces transcription of A6HLV7 [ExTRI; PMID 15539431]
- Jun (Transcription factor Jun) induces transcription of A6HLV7 [ExTRI; PMID 18446785]
- Myt1 induces transcription of A6HLV7 [GEREDB; PMID 18394599]
- Tcf3 induces transcription of A6HLV7 [ExTRI, GEREDB; PMID 9685329]
- Tcf7l2 induces transcription of A6HLV7 [GEREDB; PMID 17245589]
- Thra (Thyroid hormone receptor alpha) induces transcription of A6HLV7 [ExTRI; PMID 12845557]
- Transcription factors without a cited paper, each regulates transcription of A6HLV7: A0A8I5ZMQ8, Gata2, Tal1 [PAZAR, DoRothEA confidence D]